One subsystem of Gut microbiome atlas model msp_1148, a genome-scale metabolic model of unclassified Bacteroides (metagenomic species pangenome msp_1148): 22 reactions.
The model file names no subsystems; reactions are grouped by the subsystem or pathway that their identifiers have in BiGG, VMH, KEGG or MetaCyc, so a group may be only a fragment of its pathway.

1. Acetyl-CoA:carbon-dioxide ligase (ADP-forming), EC 6.4.1.2
   ATP + Acetyl-CoA + H2CO3 ⇌ ADP + Phosphate + H+ + Malonyl-CoA  (cytosol)

2. malonyl-ACP:[acyl-carrier-protein] transferase, EC 2.3.1.0, 2.3.1.39, 2.3.1.85, 2.3.1.86
   Malonyl-CoA + ACP ⇌ CoA + Malonyl-acyl-carrierprotein-  (cytosol)

3. Palmitate:CoA ligase (AMP-forming), EC 6.2.1.3
   ATP + CoA + H+ + Palmitate → PPi + AMP + Palmitoyl-CoA  (cytosol)

4. Butyryl-[acyl-carrier protein]:malonyl-CoA, EC 1.3.1.9, 2.3.1.86
   NADH + H+ + But-2-enoyl-[acyl-carrier protein] → NAD + Butyryl-ACP  (cytosol)

5. Tetradecanoyl-[acyl-carrier protein]:malonyl-CoA, EC 1.3.1.9, 2.3.1.86
   NADH + H+ + (2E)-Tetradecenoyl-[acp] → NAD + Myristoyl-ACP  (cytosol)

6. Dodecanoyl-[acyl-carrier protein]:malonyl-CoA, EC 1.3.1.9, 2.3.1.86
   NADH + H+ + (2E)-Dodecenoyl-[acp] → NAD + Dodecanoyl-ACP  (cytosol)

7. Dodecanoyl-[acyl-carrier-protein] hydrolase, EC 3.1.2.21, 3.1.2.14
   H2O + Dodecanoyl-ACP → H+ + ddca + ACP  (cytosol)

8. Octanoyl-[acyl-carrier protein]:malonyl-CoA, EC 1.3.1.9, 2.3.1.86
   NADH + H+ + (2E)-Octenoyl-[acp] → NAD + Octanoyl-ACP  (cytosol)

9. fatty-acyl-ACP hydrolase, EC 3.1.2.14, 3.1.2.-
   H2O + Octanoyl-ACP → H+ + octanoate + ACP  (cytosol)

10. Hexanoyl-[acyl-carrier protein]:malonyl-CoA, EC 1.3.1.9, 2.3.1.86
   NADH + H+ + (2E)-Hexenoyl-[acp] → NAD + Hexanoyl-ACP  (cytosol)

11. Decanoyl-[acyl-carrier protein]:malonyl-CoA, EC 1.3.1.9, 2.3.1.86
   NADH + H+ + (2E)-Decenoyl-[acp] → NAD + Decanoyl-ACP  (cytosol)

12. fatty-acyl-ACP hydrolase, EC 3.1.2.14, 3.1.2.-
   H2O + Decanoyl-ACP → H+ + Decanoate + ACP  (cytosol)

13. Hexadecanoyl-[acyl-carrier protein]:malonyl-CoA, EC 1.3.1.9, 2.3.1.86
   NADH + H+ + (2E)-Hexadecenoyl-[acp] → NAD + hexadecanoyl-acp  (cytosol)

14. (3R)-3-Hydroxypalmitoyl-[acyl-carrier-protein]:NADP+ oxidoreductase, EC 1.1.1.100, 2.3.1.85, 2.3.1.86
   NADPH + H+ + 3-oxohexadecanoyl-acp → NADP + R-3-hydroxypalmitoyl-acyl-carrierprotein-  (cytosol)

15. (3R)-3-Hydroxyhexanoyl-[acyl-carrier-protein]:NADP+ oxidoreductase, EC 1.1.1.100, 2.3.1.85, 2.3.1.86
   NADPH + H+ + 3-Oxohexanoyl-[acp] → NADP + D-3-Hydroxyhexanoyl-[acp]  (cytosol)

16. (3R)-3-Hydroxydecanoyl-[acyl-carrier-protein]:NADP+ oxidoreductase, EC 1.1.1.100, 2.3.1.85, 2.3.1.86
   NADPH + H+ + 3-oxodecanoyl-acp → NADP + (R)-3-Hydroxydecanoyl-[acyl-carrier protein]  (cytosol)

17. (3R)-3-Hydroxybutanoyl-[acyl-carrier protein]:NADP+ oxidoreductase, EC 1.1.1.100, 2.3.1.85, 2.3.1.86
   NADP + (R)-3-Hydroxybutanoyl-[acyl-carrier protein] ⇌ NADPH + H+ + Acetoacetyl-ACP  (cytosol)

18. (3R)-3-Hydroxydodecanoyl-[acyl-carrier-protein]:NADP+ oxidoreductase, EC 1.1.1.100, 2.3.1.85, 2.3.1.86
   NADPH + H+ + 3-oxododecanoyl-acp → NADP + D-3-Hydroxydodecanoyl-[acp]  (cytosol)

19. (3R)-3-Hydroxyoctanoyl-[acyl-carrier-protein]:NADP+ oxidoreductase, EC 1.1.1.100, 2.3.1.85, 2.3.1.86
   NADPH + H+ + 3-oxooctanoyl-acp → NADP + (R)-3-Hydroxyoctanoyl-[acyl-carrier protein]  (cytosol)

20. (3R)-3-Hydroxytetradecanoyl-[acyl-carrier-protein]:NADP+, EC 1.1.1.100, 2.3.1.85, 2.3.1.86
   NADPH + H+ + 3-oxotetradecanoyl-acp → NADP + HMA  (cytosol)

21. 3oxoacyl-acp reductase (c18:0), EC 1.1.1.100
   NADPH + H+ + 3-Oxostearoyl-[acp] → NADP + 3-Hydroxystearoyl-[acp]  (cytosol)

22. rxn07579, EC 1.3.1.-
   NADH + H+ + (2E)-Octadecenoyl-[acp] → NAD + Stearoyl-[acyl-carrier protein]  (cytosol)

Subsystem: Fatty acid biosynthesis